One subsystem of phaeogem Laminaria digitata MALE, a genome-scale metabolic model of Laminaria digitata: 6 reactions and 113 genes.

- (R)-methylmalonyl-CoA <=> succinyl-CoA in the cytosol. (R)-2-Methyl-3-oxopropanoyl-CoA CoA-carbonylmutase, encoded by (L_digitata_M_contig58775_1_1 and L_digitata_M_contig83087_2_1 and L_digitata_M_contig96710_1_1 and L_digitata_M_contig128473_1_1 and L_digitata_M_contig89982_1_1 and L_digitata_M_contig28103_1_1 and L_digitata_M_contig113897_1_1 and L_digitata_M_contig115930_1_1) or (L_digitata_M_contig58775_1_1 and L_digitata_M_contig128473_1_1 and L_digitata_M_contig89982_1_1 and L_digitata_M_contig28103_1_1 and L_digitata_M_contig113897_1_1 and L_digitata_M_contig115930_1_1) or (L_digitata_M_contig83087_2_1 and L_digitata_M_contig96710_1_1) or (L_digitata_M_contig128473_1_1).
- succinyl-CoA + (S)-malate <=> succinate + (S)-malyl-CoA in the cytosol. rxn00286, encoded by L_digitata_M_contig127909_1_1.
- ATP + propanoyl-CoA + hydrogencarbonate <=> H+ + (S)-methylmalonyl-CoA + phosphate + ADP in the cytosol. Propanoyl-CoA:carbon-dioxide ligase (ADP-forming), encoded by (L_digitata_M_contig7191_3_1) or (L_digitata_M_contig4707_2_1) or (L_digitata_M_contig140318_1_1 and L_digitata_M_contig4707_1_1) or (L_digitata_M_contig73812_1_1 and L_digitata_M_contig62412_1_1 and L_digitata_M_contig4707_2_1) or (L_digitata_M_contig27657_1_1) or (L_digitata_M_contig22254_1_1) or (L_digitata_M_contig126027_1_1) or (L_digitata_M_contig93624_1_1) or (L_digitata_M_contig71370_1_1 and L_digitata_M_contig7191_3_1) or (L_digitata_M_contig4707_1_1 and L_digitata_M_contig7191_3_1 and L_digitata_M_contig140318_1_1 and L_digitata_M_contig71370_1_1 and L_digitata_M_contig141427_1_1 and L_digitata_M_contig126027_1_1) or (L_digitata_M_contig5721_1_2) or (L_digitata_M_contig140180_1_1) or (L_digitata_M_contig4707_1_1 and L_digitata_M_contig7191_3_1 and L_digitata_M_contig140318_1_1 and L_digitata_M_contig62412_1_1 and L_digitata_M_contig73812_1_1 and L_digitata_M_contig71370_1_1 and L_digitata_M_contig141427_1_1 and L_digitata_M_contig126027_1_1 and L_digitata_M_contig4707_2_1) or (L_digitata_M_contig139302_1_1 and L_digitata_M_contig117930_1_1) or (L_digitata_M_contig114930_1_1 and L_digitata_M_contig104155_1_1 and L_digitata_M_contig56134_1_2 and L_digitata_M_contig47157_1_1 and L_digitata_M_contig109004_1_1 and L_digitata_M_contig103988_1_1 and L_digitata_M_contig149027_1_1 and L_digitata_M_contig154946_1_1) or (L_digitata_M_contig116370_1_1 and L_digitata_M_contig104875_1_1) or (L_digitata_M_contig42091_1_1) or (L_digitata_M_contig141427_1_1 and L_digitata_M_contig126027_1_1) or (L_digitata_M_contig71370_1_1) or (L_digitata_M_contig31314_1_1) or (L_digitata_M_contig79320_1_1 and L_digitata_M_contig22254_1_1) or (L_digitata_M_contig103478_1_1) or (L_digitata_M_contig148700_1_1).
- hydrogencarbonate + H+ <=> CO2 + H2O in the cytosol. Carbonic acid hydro-lyase, encoded by (L_digitata_M_contig22410_1_1 and L_digitata_M_contig39265_1_1 and L_digitata_M_contig7943_1_1 and L_digitata_M_contig19256_2_1 and L_digitata_M_contig31259_1_1) or (L_digitata_M_contig63608_1_1) or (L_digitata_M_contig9030_1_1) or (L_digitata_M_contig25980_1_1) or (L_digitata_M_contig6368_1_1 and L_digitata_M_contig204_1_1 and L_digitata_M_contig1214_1_1) or (L_digitata_M_contig119906_1_1) or (L_digitata_M_contig52363_1_1) or (L_digitata_M_contig22410_1_1 and L_digitata_M_contig19256_2_1 and L_digitata_M_contig39265_1_1) or (L_digitata_M_contig6368_1_1 and L_digitata_M_contig22410_1_1 and L_digitata_M_contig204_1_1 and L_digitata_M_contig39265_1_1 and L_digitata_M_contig697_1_1 and L_digitata_M_contig1214_1_1 and L_digitata_M_contig7943_1_1 and L_digitata_M_contig25980_1_1 and L_digitata_M_contig119906_1_1 and L_digitata_M_contig19256_2_1 and L_digitata_M_contig31259_1_1) or (L_digitata_M_contig52556_1_1) or (L_digitata_M_contig6368_1_1 and L_digitata_M_contig22410_1_1 and L_digitata_M_contig204_1_1 and L_digitata_M_contig39265_1_1 and L_digitata_M_contig697_1_1 and L_digitata_M_contig1214_1_1 and L_digitata_M_contig7943_1_1 and L_digitata_M_contig25980_1_1 and L_digitata_M_contig19256_2_1 and L_digitata_M_contig31259_1_1) or (L_digitata_M_contig9030_1_1 and L_digitata_M_contig63608_1_1) or (L_digitata_M_contig129014_1_1).
- hydrogencarbonate + a [biotin carboxyl-carrier-protein dimer]-N6-biotinyl-L-lysine + ATP => phosphate + a [carboxyl-carrier protein dimer]-N6-carboxybiotinyl-L-lysine + ADP + H+ in the cytosol. biotin carboxylase, encoded by (L_digitata_M_contig17635_2_1 and L_digitata_M_contig83381_1_1) or (L_digitata_M_contig75203_1_1 and L_digitata_M_contig88356_1_1) or (L_digitata_M_contig35375_1_1) or (L_digitata_M_contig4116_1_2 and L_digitata_M_contig29157_2_1) or (L_digitata_M_contig7130_1_1) or (L_digitata_M_contig16293_1_1) or (L_digitata_M_contig46360_1_1 and L_digitata_M_contig30842_1_1) or (L_digitata_M_contig83381_1_1) or (L_digitata_M_contig17635_2_1) or (L_digitata_M_contig84494_1_1) or (L_digitata_M_contig8157_4_1) or (L_digitata_M_contig52390_1_1) or (L_digitata_M_contig29157_2_1) or (L_digitata_M_contig42120_1_1) or (L_digitata_M_contig72689_1_1) or (L_digitata_M_contig6941_2_2) or (L_digitata_M_contig25464_1_1) or (L_digitata_M_contig50759_2_1) or (L_digitata_M_contig6941_1_1) or (L_digitata_M_contig93624_1_1) or (L_digitata_M_contig4116_1_2) or (L_digitata_M_contig72689_1_1 and L_digitata_M_contig55011_1_1 and L_digitata_M_contig25464_1_1 and L_digitata_M_contig7130_1_1) or (L_digitata_M_contig34739_1_1 and L_digitata_M_contig17206_1_1 and L_digitata_M_contig32487_1_1) or (L_digitata_M_contig88356_1_1) or (L_digitata_M_contig8061_1_1) or (L_digitata_M_contig94032_1_1) or (L_digitata_M_contig46360_1_1) or (L_digitata_M_contig8924_1_4) or (L_digitata_M_contig72689_1_1 and L_digitata_M_contig55011_1_1) or (L_digitata_M_contig52445_1_1) or (L_digitata_M_contig16293_2_1) or (L_digitata_M_contig8924_1_4 and L_digitata_M_contig46360_1_1 and L_digitata_M_contig30842_1_1 and L_digitata_M_contig42120_1_1 and L_digitata_M_contig52445_1_1 and L_digitata_M_contig94032_1_1) or (L_digitata_M_contig75203_1_1 and L_digitata_M_contig88356_1_1 and L_digitata_M_contig98604_1_1) or (L_digitata_M_contig46360_1_1 and L_digitata_M_contig52445_1_1 and L_digitata_M_contig30842_1_1) or (L_digitata_M_contig83609_2_1) or (L_digitata_M_contig50759_2_1 and L_digitata_M_contig52390_1_1) or (L_digitata_M_contig52220_1_1 and L_digitata_M_contig16293_2_1 and L_digitata_M_contig8061_1_1 and L_digitata_M_contig68083_1_1 and L_digitata_M_contig4116_1_2 and L_digitata_M_contig31595_1_1 and L_digitata_M_contig30842_1_1 and L_digitata_M_contig42120_1_1 and L_digitata_M_contig76845_1_1 and L_digitata_M_contig52445_1_1 and L_digitata_M_contig16293_1_1 and L_digitata_M_contig94032_1_1 and L_digitata_M_contig50759_2_1 and L_digitata_M_contig31595_2_1 and L_digitata_M_contig35134_2_1 and L_digitata_M_contig84494_1_1 and L_digitata_M_contig43923_1_1 and L_digitata_M_contig57908_1_1 and L_digitata_M_contig46360_1_1 and L_digitata_M_contig29157_2_1 and L_digitata_M_contig29157_1_1 and L_digitata_M_contig52390_1_1 and L_digitata_M_contig8924_1_4 and L_digitata_M_contig73032_1_1 and L_digitata_M_contig51521_1_1 and L_digitata_M_contig6941_2_2) or (L_digitata_M_contig55011_1_1 and L_digitata_M_contig25464_1_1 and L_digitata_M_contig72689_1_1 and L_digitata_M_contig6941_1_1 and L_digitata_M_contig7130_1_1) or (L_digitata_M_contig75203_1_1) or (L_digitata_M_contig133899_1_1 and L_digitata_M_contig122795_1_1) or (L_digitata_M_contig103988_1_1 and L_digitata_M_contig47157_1_1) or (L_digitata_M_contig29157_1_1) or (L_digitata_M_contig34551_2_1 and L_digitata_M_contig43431_1_2 and L_digitata_M_contig34551_1_1) or (L_digitata_M_contig30842_1_1) or (L_digitata_M_contig140180_1_1) or (L_digitata_M_contig41324_6_1) or (L_digitata_M_contig56134_1_2) or (L_digitata_M_contig120122_1_1) or (L_digitata_M_contig104155_1_1).
- acetyl-CoA + a [carboxyl-carrier protein dimer]-N6-carboxybiotinyl-L-lysine => malonyl-CoA + a [biotin carboxyl-carrier-protein dimer]-N6-biotinyl-L-lysine in the cytosol. RXN0-5055, encoded by (L_digitata_M_contig79320_1_1 and L_digitata_M_contig22254_1_1) or (L_digitata_M_contig8924_1_4 and L_digitata_M_contig46360_1_1 and L_digitata_M_contig30842_1_1 and L_digitata_M_contig42120_1_1 and L_digitata_M_contig52445_1_1 and L_digitata_M_contig94032_1_1) or (L_digitata_M_contig8061_1_1) or (L_digitata_M_contig35375_1_1) or (L_digitata_M_contig7130_1_1) or (L_digitata_M_contig4707_1_1 and L_digitata_M_contig7191_3_1 and L_digitata_M_contig140318_1_1 and L_digitata_M_contig71370_1_1 and L_digitata_M_contig141427_1_1 and L_digitata_M_contig126027_1_1) or (L_digitata_M_contig4116_1_2) or (L_digitata_M_contig75203_1_1 and L_digitata_M_contig88356_1_1 and L_digitata_M_contig98604_1_1) or (L_digitata_M_contig72689_1_1 and L_digitata_M_contig55011_1_1) or (L_digitata_M_contig84494_1_1) or (L_digitata_M_contig4707_2_1) or (L_digitata_M_contig22254_1_1) or (L_digitata_M_contig46360_1_1 and L_digitata_M_contig52445_1_1 and L_digitata_M_contig30842_1_1) or (L_digitata_M_contig88356_1_1) or (L_digitata_M_contig16293_1_1) or (L_digitata_M_contig46360_1_1 and L_digitata_M_contig30842_1_1) or (L_digitata_M_contig105381_1_1) or (L_digitata_M_contig71370_1_1 and L_digitata_M_contig7191_3_1) or (L_digitata_M_contig75203_1_1) or (L_digitata_M_contig126027_1_1) or (L_digitata_M_contig25464_1_1) or (L_digitata_M_contig139116_1_1 and L_digitata_M_contig90051_2_1 and L_digitata_M_contig104653_2_1 and L_digitata_M_contig104847_1_1) or (L_digitata_M_contig6941_1_1) or (L_digitata_M_contig140318_1_1 and L_digitata_M_contig4707_1_1) or (L_digitata_M_contig7191_3_1) or (L_digitata_M_contig6941_2_2) or (L_digitata_M_contig126858_1_1 and L_digitata_M_contig104499_2_1) or (L_digitata_M_contig73812_1_1 and L_digitata_M_contig62412_1_1 and L_digitata_M_contig4707_2_1) or (L_digitata_M_contig16293_2_1) or (L_digitata_M_contig52390_1_1) or (L_digitata_M_contig29157_1_1) or (L_digitata_M_contig29157_2_1) or (L_digitata_M_contig30842_1_1) or (L_digitata_M_contig75203_1_1 and L_digitata_M_contig88356_1_1) or (L_digitata_M_contig50759_2_1) or (L_digitata_M_contig4116_1_2 and L_digitata_M_contig29157_2_1) or (L_digitata_M_contig34551_2_1 and L_digitata_M_contig43431_1_2) or (L_digitata_M_contig72689_1_1 and L_digitata_M_contig55011_1_1 and L_digitata_M_contig25464_1_1 and L_digitata_M_contig7130_1_1) or (L_digitata_M_contig141427_1_1 and L_digitata_M_contig126027_1_1) or (L_digitata_M_contig5721_1_2) or (L_digitata_M_contig140180_1_1) or (L_digitata_M_contig4707_1_1 and L_digitata_M_contig7191_3_1 and L_digitata_M_contig140318_1_1 and L_digitata_M_contig62412_1_1 and L_digitata_M_contig73812_1_1 and L_digitata_M_contig71370_1_1 and L_digitata_M_contig141427_1_1 and L_digitata_M_contig126027_1_1 and L_digitata_M_contig4707_2_1) or (L_digitata_M_contig52220_1_1 and L_digitata_M_contig16293_2_1 and L_digitata_M_contig8061_1_1 and L_digitata_M_contig68083_1_1 and L_digitata_M_contig4116_1_2 and L_digitata_M_contig31595_1_1 and L_digitata_M_contig30842_1_1 and L_digitata_M_contig42120_1_1 and L_digitata_M_contig76845_1_1 and L_digitata_M_contig52445_1_1 and L_digitata_M_contig16293_1_1 and L_digitata_M_contig94032_1_1 and L_digitata_M_contig50759_2_1 and L_digitata_M_contig31595_2_1 and L_digitata_M_contig35134_2_1 and L_digitata_M_contig84494_1_1 and L_digitata_M_contig43923_1_1 and L_digitata_M_contig57908_1_1 and L_digitata_M_contig46360_1_1 and L_digitata_M_contig29157_2_1 and L_digitata_M_contig29157_1_1 and L_digitata_M_contig52390_1_1 and L_digitata_M_contig8924_1_4 and L_digitata_M_contig73032_1_1 and L_digitata_M_contig51521_1_1 and L_digitata_M_contig6941_2_2) or (L_digitata_M_contig55011_1_1 and L_digitata_M_contig25464_1_1 and L_digitata_M_contig72689_1_1 and L_digitata_M_contig6941_1_1 and L_digitata_M_contig7130_1_1) or (L_digitata_M_contig8924_1_4) or (L_digitata_M_contig8157_4_1) or (L_digitata_M_contig71370_1_1) or (L_digitata_M_contig42120_1_1) or (L_digitata_M_contig72689_1_1) or (L_digitata_M_contig31314_1_1) or (L_digitata_M_contig52445_1_1) or (L_digitata_M_contig94032_1_1) or (L_digitata_M_contig46360_1_1) or (L_digitata_M_contig139302_1_1 and L_digitata_M_contig117930_1_1) or (L_digitata_M_contig126858_1_1) or (L_digitata_M_contig14734_6_1) or (L_digitata_M_contig50759_2_1 and L_digitata_M_contig52390_1_1) or (L_digitata_M_contig103478_1_1) or (L_digitata_M_contig148700_1_1).

Subsystem: 3-hydroxypropanoate cycle